PRC1: predicted functional interactions
Reactome functional interaction network. Organism: Homo sapiens.

- PRC1 has a predicted functional interaction (classifier score) with ACTL6A (0.89), ANLN (0.95), ASPM (0.92), AURKA (0.97), AURKB (0.98), BIRC5 (0.96), BUB1 (0.96), BUB1B (0.97), CCNA2 (0.98), CCNB1 (0.98), CCNB2 (0.97), CCNE1 (0.90), CCNF (0.91), CDC14B (0.89), CDC20 (0.95), CDC25A (0.97), CDC25C (0.96), CDC6 (0.96), CDC7 (0.93), CDCA2 (0.97), CDCA3 (0.94), CDCA5 (0.97), CDCA8 (0.98), CDK1 (0.98), CDK2 (0.95), CDT1 (0.93), CENPA (0.97), CENPE (0.98), CENPF (0.99), CEP55 (0.98), CKS2 (0.89), CLTC (0.88), CNOT6L (0.89), CTDP1 (0.89), DCTN1 (0.90), DIAPH3 (0.91), DYNC1H1 (0.89), ECT2 (0.96), EPB41L2 (0.89), ERCC6L (0.96), EZH2 (0.94), FAM83D (0.91), FBXO5 (0.94), FOXM1 (0.98), FZR1 (0.91), HDAC2 (0.88), HELLS (0.95), HNRNPU (0.88), INCENP (0.94), IQGAP3 (0.88), KIF11 (0.98), KIF18B (0.96), KIF20B (0.92), KIF23 (0.98), KIF2C (0.96), KIF4A (0.99), KIFC1 (0.92), KNL1 (0.94), KNSTRN (0.94), KNTC1 (0.89), LIG3 (0.88), MAD2L1 (0.96), NCAPD2 (0.96), NCAPG (0.98), NCAPG2 (0.96), NCAPH (0.97), NDC80 (0.96), NEK2 (0.98), NOP2 (0.89), NPM1 (0.90), NUF2 (0.97), NUMA1 (0.88), NUSAP1 (0.96), OIP5 (0.91), PPP1CA (0.89), PPP1CB (0.89), PPP1CC (0.89), PRPF40A (0.88), PTTG1 (0.94), RACGAP1 (0.97), RPS3 (0.93), RUVBL1 (0.89), SGO1 (0.96), SGO2 (0.92), SKA1 (0.95), SKA3 (0.94), SMC2 (0.93), SMC4 (0.94), SPAG5 (0.98), SPC24 (0.89), SPC25 (0.94), SPDL1 (0.89), TACC3 (0.93), TIMELESS (0.95), TPR (0.88), TPX2 (0.97), TTK (0.95), TUBA1B (0.97), TUBA1C (0.89), TUBB2B (0.90), TUBB4B (0.89), UBE2C (0.95), USP39 (0.94), ZWILCH (0.94), ZWINT (0.96).